A KEGG organism pathway
Organism: Rhodovastum atsumiense (Prokaryotes > Bacteria > Alphaproteobacteria > Rhodovastum)
Derived from the reference map by orthology, which does not show that the pathway is active here.

[Reactions]
- 1-Hydroxymethylnaphthalene => 1-Naphthaldehyde. 1-Hydroxymethylnaphthalene + NAD+ <=> 1-Naphthaldehyde + NADH + H+ (R06917, EC 1.1.1.1). Catalysed by alcohol dehydrogenase: RHOA_0031; S-(hydroxymethyl)glutathione dehydrogenase / alcohol dehydrogenase: frmA (RHOA_0384), frmA (RHOA_1534); acetaldehyde dehydrogenase / alcohol dehydrogenase: adhE (RHOA_2819); alcohol dehydrogenase, propanol-preferring: adh (RHOA_4593), adhA (RHOA_5045), RHOA_0031; alcohol dehydrogenase: yiaY (RHOA_3974).
- (2-Naphthyl)methanol => 2-Naphthaldehyde. (2-Naphthyl)methanol + NAD+ <=> 2-Naphthaldehyde + NADH + H+ (R06927, EC 1.1.1.1). Catalysed by alcohol dehydrogenase: RHOA_0031; S-(hydroxymethyl)glutathione dehydrogenase / alcohol dehydrogenase: frmA; acetaldehyde dehydrogenase / alcohol dehydrogenase: adhE; alcohol dehydrogenase, propanol-preferring: adh, adhA, RHOA_0031; alcohol dehydrogenase: yiaY.

The pathway described above: Naphthalene degradation - Rhodovastum atsumiense
KEGG pathway rap00626
Class: Metabolism > Xenobiotics biodegradation and metabolism
